Organism: Mus musculus
Source: Rat Genome Database disease ontology annotations
Evidence codes: ISO sequence orthology

Genes annotated directly (11):
- Kif1a (kinesin family member 1A): ISO from ClinVar PMID:21820098; ISO PMID:21820098; ISO PMID:25265257
- Wnk1 (WNK lysine deficient protein kinase 1): ISO from ClinVar PMID:17344846; ISO from ClinVar PMID:22910560
- Ngf (nerve growth factor): ISO from CTD
- Scn9a (sodium channel, voltage-gated, type IX, alpha): ISO from ClinVar PMID:19763161
- Gdnf (glial cell line derived neurotrophic factor): ISO from OMIA PMID:15842538
- Ntrk1 (neurotrophic tyrosine kinase, receptor, type 1): ISO from CTD; ISO from ClinVar PMID:11668614; ISO PMID:18077166; 4 more
- Cct4 (chaperonin containing TCP1 subunit 4): ISO PMID:12874111
- Flvcr1 (feline leukemia virus subgroup C cellular receptor 1): ISO from ClinVar PMID:25741868
- Elp1 (elongator complex protein 1): ISO from ClinVar PMID:25741868
- Retreg1 (reticulophagy regulator 1): ISO from CTD PMID:19838196; ISO from ClinVar PMID:19838196
- Dnmt1 (DNA methyltransferase 1): ISO from CTD PMID:21532572; ISO PMID:21532572

Further genes annotated to more specific terms (12):
- Atl1 (atlastin GTPase 1)
- Atl3 (atlastin GTPase 3)
- Cct5 (chaperonin containing TCP1 subunit 5)
- Dst (dystonin)
- Iars2 (isoleucine-tRNA synthetase 2, mitochondrial)
- Prdm12 (PR domain containing 12)
- Rfc1 (replication factor C (activator 1) 1)
- Scn11a (sodium channel, voltage-gated, type XI, alpha)
- Sptlc1 (serine palmitoyltransferase, long chain base subunit 1)
- Sptlc2 (serine palmitoyltransferase, long chain base subunit 2)
- Tecpr2 (tectonin beta-propeller repeat containing 2)
- Zfhx2 (zinc finger homeobox 2)

Disease: hereditary sensory and autonomic neuropathy
A neuropathy characterized by axonal atrophy and degeneration, exclusively or predominantly affecting the sensory neurons, and variable autonomic dysfunction that has material basis in an inherited mutation. Loss of pain and temperature sensation is an early and predominant, but not universal, symptom.
Identifier: DOID:0050548
Synonyms: congenital sensory neuropathies; congenital sensory neuropathy; hereditary sensory and autonomic neuropathies; hereditary sensory neuropathies; hereditary sensory neuropathy; hereditary sensory radicular neuropathy
Parent terms: is a polyneuropathy; is a neuropathy; is a Nervous System Heredodegenerative Disorders; is a Nervous System Malformations
Child terms with annotated genes: autosomal recessive sensory neuropathy with spastic paraplegia (1); hereditary sensory and autonomic neuropathy type 5 (2); congenital insensitivity to pain with anhidrosis (1); cerebellar ataxia, neuropathy, and vestibular areflexia syndrome (1); hereditary sensory and autonomic neuropathy type 7 (1); hereditary sensory and autonomic neuropathy type 6 (1); hereditary sensory and autonomic neuropathy type 8 (1); hereditary sensory and autonomic neuropathy type 2 (4); hereditary sensory and autonomic neuropathy type 1 (5); Marsili syndrome (1); hereditary sensory and autonomic neuropathy type 9 (1); familial dysautonomia (1); CATARACTS, GROWTH HORMONE DEFICIENCY, SENSORY NEUROPATHY, SENSORINEURAL HEARING LOSS, AND SKELETAL DYSPLASIA (1)
